RNA biosynthesis > RNA polymerase II-dependent transcription > transcription initiation > TFIIh basal transcription factor complex
Trifolium pratense, MapMan bin assignment (PLAZA 5.0)

Identifier: 15.3.3.5
Parent bin: RNA biosynthesis > RNA polymerase II-dependent transcription > transcription initiation
Child terms with annotated genes: RNA biosynthesis > RNA polymerase II-dependent transcription > transcription initiation > TFIIh basal transcription factor complex > core module (9); RNA biosynthesis > RNA polymerase II-dependent transcription > transcription initiation > TFIIh basal transcription factor complex > CAK kinase module (4)

RNA biosynthesis > RNA polymerase II-dependent transcription > transcription initiation > TFIIh basal transcription factor complex > core module (9):
TPR.G38364 TPR.G12826 TPR.G13386 TPR.G16093 TPR.G36709 TPR.G24041 TPR.G40310 TPR.G12033 TPR.G33074

RNA biosynthesis > RNA polymerase II-dependent transcription > transcription initiation > TFIIh basal transcription factor complex > CAK kinase module (4):
- TPR.G14135
- TPR.G22790
- TPR.G6101
- TPR.G6102
